Organism: Mesocestoides corti. Proteins placed by automatic annotation (unreviewed entries).

Other members. Genes: MCOS_LOCUS1909 (A0A0R3U5B9)

Pathway: FMN biosynthesis (cofactor biosynthesis) in Mesocestoides corti.
